Organism: Sinorhizobium terangae. Proteins placed by automatic annotation (unreviewed entries).

Sub-pathway: CDP-diacylglycerol from sn-glycerol 3-phosphate
Step 3 of 3: phosphatidate cytidylyltransferase (EC 2.7.7.41). Genes: GHK62_28850 (A0A6N7LMZ8)
  a 1,2-diacyl-sn-glycero-3-phosphate + CTP + H(+) = a CDP-1,2-diacyl-sn-glycerol + diphosphate [RHEA:16229]

Pathway: CDP-diacylglycerol biosynthesis (phospholipid metabolism) in Sinorhizobium terangae.
